MapMan bin: Photosynthesis > photophosphorylation > photosystem II > assembly > protein-folding catalyst (FKBP20-2)
Species: Oryza alta
Database: MapMan bin assignment (PLAZA 5.0)
Identifier: 1.1.1.3.26
Parent bin: Photosynthesis > photophosphorylation > photosystem II > assembly

Genes assigned to this bin (2):
- GWHGAZTO043901
- GWHGAZTO091443
